A KEGG organism pathway
Organism: Acanthamoeba castellanii (Eukaryotes > Protists > Amoebozoa > Acanthamoeba)
Projected from a reference pathway through KEGG orthologs, so not all of it need apply to this organism.

Reactions
  (GlcA)2 (GlcN)1 (GlcNAc)1 (S)2 => (GlcA)2 (GlcNAc)2 (S)2. Acetyl-CoA + G13037 <=> CoA + G13038 (R07815, EC 2.3.1.78). Catalysed by heparan-alpha-glucosaminide N-acetyltransferase: ACA1_028160.
  (GlcA)2 (GlcNAc)2 (S)2 => (GlcA)2 (GlcNAc)1 (S)2. G13038 + H2O <=> G13039 + N-Acetyl-D-glucosamine (R07816, EC 3.2.1.50). Catalysed by alpha-N-acetylglucosaminidase: ACA1_184590, ACA1_184600, ACA1_316750, ACA1_385860.
  (GlcA)2 (GlcNAc)1 (S)1 => (GlcA)1 (GlcNAc)1 (S)1. G13040 + H2O <=> G09660 + D-Glucuronate (R07818, EC 3.2.1.31). Catalysed by beta-glucuronidase: ACA1_089330, ACA1_089760.
  (Gal)1 (GlcNAc)2 (S)1 => (Gal)1 (GlcNAc)1 (S)1. G13074 + H2O <=> G01391 + N-Acetyl-D-glucosamine (R07809, EC 3.2.1.52). Catalysed by hexosaminidase: ACA1_318090, ACA1_360350.
  (Gal)1 (GlcNAc)2 (S)2 => (Gal)1 (GlcNAc)1 (S)1. G13073 + H2O <=> G01391 + N-Acetyl-D-glucosamine 6-sulfate (R07810, EC 3.2.1.52). Catalysed by hexosaminidase: ACA1_318090, ACA1_360350.
  (GlcA)2 (GlcNAc)2 => (GlcA)1 (GlcNAc)2. G00526 + H2O <=> G00711 + D-Glucuronate (R10830, EC 3.2.1.31). Catalysed by beta-glucuronidase: ACA1_089330, ACA1_089760.

This pathway is Glycosaminoglycan degradation - Acanthamoeba castellanii.
KEGG pathway acan00531
Class: Metabolism > Glycan biosynthesis and metabolism
